A KEGG organism pathway
Organism: Clavispora lusitaniae CBS 6936 (Eukaryotes > Fungi > Ascomycetes > Pichiomycetes)
Derived from the reference map by orthology, which does not show that the pathway is active here.

[Reaction sequence 1]
1. 3-Phospho-D-glycerate => 3-Phosphonooxypyruvate. 3-Phospho-D-glycerate + NAD+ <=> 3-Phosphonooxypyruvate + NADH + H+ (R01513, EC 1.1.1.95). Catalysed by D-3-phosphoglycerate dehydrogenase / 2-oxoglutarate reductase: A9F13_01g02849.
2. 3-Phosphonooxypyruvate => O-Phospho-L-serine. O-Phospho-L-serine + 2-Oxoglutarate <=> 3-Phosphonooxypyruvate + L-Glutamate (R04173, EC 2.6.1.52). Catalysed by phosphoserine aminotransferase: A9F13_11g02387.
3. O-Phospho-L-serine => L-Serine. O-Phospho-L-serine + H2O <=> L-Serine + Orthophosphate (R00582, EC 3.1.3.3). Catalysed by phosphoserine phosphatase: A9F13_25g00385.

[Reaction sequence 2 (genes listed for only part of it)]
1. Formaldehyde => Glycerone. Reaction R01440. No gene is listed for this step.
2. Glycerone => Glycerone phosphate. ATP + Glycerone <=> ADP + Glycerone phosphate (R01011, EC 2.7.1.29). Catalysed by triose/dihydroxyacetone kinase / FAD-AMP lyase (cyclizing): A9F13_03g01848.
3. Glycerone phosphate <=> D-Fructose 1,6-bisphosphate. D-Fructose 1,6-bisphosphate <=> Glycerone phosphate + D-Glyceraldehyde 3-phosphate (R01068, EC 4.1.2.13). Catalysed by fructose-bisphosphate aldolase, class II: A9F13_02g01628.
4. D-Fructose 1,6-bisphosphate => D-Fructose 6-phosphate. D-Fructose 1,6-bisphosphate + H2O <=> D-Fructose 6-phosphate + Orthophosphate (R00762, EC 3.1.3.11). Catalysed by fructose-1,6-bisphosphatase I: A9F13_07g03663.

[Further reactions]
Glycine => L-Serine. 5,10-Methylenetetrahydrofolate + Glycine + H2O <=> Tetrahydrofolate + L-Serine (R00945, EC 2.1.2.1). Catalysed by glycine hydroxymethyltransferase: A9F13_02g01903, A9F13_18g00891.
L-Serine => Hydroxypyruvate. L-Serine + Glyoxylate <=> Hydroxypyruvate + Glycine (R00588, EC 2.6.1.45). Catalysed by alanine-glyoxylate transaminase / serine-glyoxylate transaminase / serine-pyruvate transaminase: A9F13_16g00638.
2-Phospho-D-glycerate <=> Phosphoenolpyruvate. 2-Phospho-D-glycerate <=> Phosphoenolpyruvate + H2O (R00658, EC 4.2.1.11). Catalysed by enolase 1/2/3: A9F13_01g02321.
Acetate <=> Acetyl-CoA. ATP + Acetate + CoA <=> AMP + Diphosphate + Acetyl-CoA (R00235, EC 6.2.1.1). Catalysed by acetyl-CoA synthetase: A9F13_06g02057, A9F13_15g00242.
D-Fructose 6-phosphate => D-Fructose 1,6-bisphosphate. ATP + D-Fructose 6-phosphate <=> ADP + D-Fructose 1,6-bisphosphate (R00756, EC 2.7.1.11). Catalysed by 6-phosphofructokinase 1: A9F13_09g00352, A9F13_21g00594.
L-Serine => 5,10-Methylenetetrahydromethanopterin. L-Serine + 5,6,7,8-Tetrahydromethanopterin <=> 5,10-Methylenetetrahydromethanopterin + Glycine + H2O (R09099, EC 2.1.2.1). Catalysed by glycine hydroxymethyltransferase: A9F13_02g01903, A9F13_18g00891.
2-Phospho-D-glycerate <=> 3-Phospho-D-glycerate (R01518, EC 5.4.2.11). Catalysed by 2,3-bisphosphoglycerate-dependent phosphoglycerate mutase: A9F13_02g04125, A9F13_06g02123.
Formate => CO2. Formate + NAD+ <=> H+ + CO2 + NADH (R00519, EC 1.17.1.9). Catalysed by formate dehydrogenase: A9F13_01g01188.
S-(Hydroxymethyl)glutathione => S-Formylglutathione. S-(Hydroxymethyl)glutathione + NAD+ <=> S-Formylglutathione + NADH + H+ (R06983, EC 1.1.1.284). Catalysed by S-(hydroxymethyl)glutathione dehydrogenase / alcohol dehydrogenase: A9F13_05g01584.
S-Formylglutathione => Formate. S-Formylglutathione + H2O <=> Formate + Glutathione (R00527, EC 3.1.2.12). Catalysed by S-formylglutathione hydrolase: A9F13_06g03443.

[Compounds on the reference map, across all species]
CO2; Pyruvate; Acetyl-CoA; Acetate; Oxaloacetate; Glycine; Glyoxylate; Formate; L-Serine; Formaldehyde; Phosphoenolpyruvate; L-Tyrosine; D-Fructose 6-phosphate; Tetrahydrofolate; Glycerone phosphate; D-Glyceraldehyde 3-phosphate; Methanol; 5,10-Methylenetetrahydrofolate; (S)-Malate; Hydroxypyruvate; Glycerone; 3-Phospho-D-glycerate; D-Ribulose 5-phosphate; Methylamine; Acetyl phosphate; D-Xylulose 5-phosphate; CO; D-Glycerate; 2-Oxoadipate; D-Fructose 1,6-bisphosphate; Tyramine; Dimethylamine; Trimethylamine; Sulfoacetaldehyde; 2-Phospho-D-glycerate; Methanofuran; Coenzyme F420; Formylmethanofuran; O-Phospho-L-serine; S-Formylglutathione; N-Methyl-L-glutamate; Reduced coenzyme F420; Trimethylamine N-oxide; 5,6,7,8-Tetrahydromethanopterin; 5-Formyl-5,6,7,8-tetrahydromethanopterin; Methane; 3-Phosphonooxypyruvate; Coenzyme M; 2-(Methylthio)ethanesulfonate; 5,10-Methenyltetrahydromethanopterin; L-Malyl-CoA; 5,10-Methylenetetrahydromethanopterin; 5-Methyl-5,6,7,8-tetrahydromethanopterin; Coenzyme B; 5-Amino-6-(1-D-ribitylamino)uracil; Coenzyme M 7-mercaptoheptanoylthreonine-phosphate heterodisulfide; 3-Sulfopyruvate; D-arabino-Hex-3-ulose 6-phosphate; (2R)-O-Phospho-3-sulfolactate; (2R)-3-Sulfolactate; S-(Hydroxymethyl)glutathione; (R)-(Homo)2-citrate; 2-Oxopimelate; 2-Oxosuberate; 7-Oxoheptanoic acid; 7-Mercaptoheptanoic acid; 7-Mercaptoheptanoylthreonine; (-)-threo-Iso(homo)2-citrate; (R)-(Homo)3-citrate; (-)-threo-Iso(homo)3-citrate; 5-Methyl-H4SPT; Tetrahydrosarcinapterin; Coenzyme F420-3; Coenzyme F420-1; Coenzyme F420-0; 7,8-Didemethyl-8-hydroxy-5-deazariboflavin; (2S)-Lactyl-2-diphospho-5'-guanosine; (2S)-2-Phospholactate; cis-(Homo)2-aconitate; cis-(Homo)3-aconitate; gamma-Glutamyltyramine; (5-Formylfuran-3-yl)methyl phosphate; [5-(Aminomethyl)furan-3-yl]methyl phosphate; [5-(Aminomethyl)furan-3-yl]methyl diphosphate; (4-{4-[2-(gamma-L-Glutamylamino)ethyl]phenoxymethyl}furan-2-yl)methanamine; 5-Amino-5-(4-hydroxybenzyl)-6-(D-ribitylimino)-5,6-dihydrouracil; Dehydro coenzyme F420-0; Enolpyruvoyl-2-diphospho-5'-guanosine

The pathway described above: Methane metabolism - Clavispora lusitaniae CBS 6936
KEGG pathway clus00680
Class: Metabolism > Energy metabolism

Methane is metabolized principally by methanotrophs and methanogens in the global carbon cycle. Methanotrophs consume methane as the only source of carbon, while methanogens produce methane as a metabolic byproduct. Methylotrophs, which are microorganisms that can obtain energy for growth by oxidizing one-carbon compounds, such as methanol and methane, are situated between methanotrophs and methanogens. Methanogens can obtain energy for growth by converting a limited number of substrates to methane under anaerobic conditions. Three types of methanogenic pathways are known: CO2 to methane, methanol to methane, and acetate to methane. Methanogens use 2-mercaptoethanesulfonate (CoM; coenzyme M) as the terminal methyl carrier in methanogenesis and have four enzymes for CoM biosynthesis. Coenzyme B-Coenzyme M heterodisulfide reductase (Hdr), requiring for the final reaction steps of methanogenic pathway, is divided into two types: cytoplasmic HdrABC in most methanogens and membrane-bound HdrED in Methanosarcina species. In methanotrophs and methyltrophs methane is oxidized to form formaldehyde, which is at the diverging point for further oxidation to CO2 for energy source and assimilation for biosynthesis. There are three pathways that convert formaldehyde to C2 or C3 compounds: serine pathway, ribulose monophosphate pathway, and xylulose monophosphate pathway. The first two pathways are found in prokaryotes and the third is found in yeast. As a special case of methylotrophs, various amines can be used as carbon sources in trimethylamine metabolism.

[Modules complete in this genome]
Serine biosynthesis, glycerate-3P => serine (M00020)

[Related pathways]
Glycolysis / Gluconeogenesis; Pentose phosphate pathway; Glycine, serine and threonine metabolism; Lysine biosynthesis; Glyoxylate and dicarboxylate metabolism; Riboflavin metabolism; Folate biosynthesis; Nitrogen metabolism; Sulfur metabolism
